Betaine biosynthesis via choline pathway in Apteryx mantelli

Class: Amine and polyamine biosynthesis. Proteins placed by automatic annotation (unreviewed entries).

Sub-pathway: betaine aldehyde from choline (cytochrome c reductase route)
Step 1 of 1: choline dehydrogenase (EC 1.1.99.1). Genes: CHDH (A0A8B7IZ74)
  choline + A = betaine aldehyde + AH2 [RHEA:17433]
